# Methane metabolism - Erysipelothrix rhusiopathiae Fujisawa
KEGG pathway erh00680
Organism: Erysipelothrix rhusiopathiae Fujisawa (Prokaryotes > Bacteria > other Bacillota > Erysipelothrix)
Derived from the reference map by orthology, which does not show that the pathway is active here.
Class: Metabolism > Energy metabolism

Formaldehyde assimilation, ribulose monophosphate pathway (module M00345, partly present)
1. D-Ribulose 5-phosphate + Formaldehyde => D-arabino-Hex-3-ulose 6-phosphate. Reaction R05338. No gene is listed for this step.
2. D-arabino-Hex-3-ulose 6-phosphate => D-Fructose 6-phosphate. Reaction R05339. No gene is listed for this step.
3. D-Fructose 6-phosphate => D-Fructose 1,6-bisphosphate. ATP + D-Fructose 6-phosphate <=> ADP + D-Fructose 1,6-bisphosphate (R00756, EC 2.7.1.11). Catalysed by 6-phosphofructokinase 1: pfkA (ERH_1011); ATP-dependent phosphofructokinase / diphosphate-dependent phosphofructokinase: ERH_1051.
4. D-Fructose 1,6-bisphosphate <=> D-Glyceraldehyde 3-phosphate. D-Fructose 1,6-bisphosphate <=> Glycerone phosphate + D-Glyceraldehyde 3-phosphate (R01068, EC 4.1.2.13). Catalysed by fructose-bisphosphate aldolase, class II: fba (ERH_1632).

Further reactions
Glycine => L-Serine. 5,10-Methylenetetrahydrofolate + Glycine + H2O <=> Tetrahydrofolate + L-Serine (R00945, EC 2.1.2.1). Catalysed by glycine hydroxymethyltransferase: glyA (ERH_1608).
2-Phospho-D-glycerate <=> Phosphoenolpyruvate. 2-Phospho-D-glycerate <=> Phosphoenolpyruvate + H2O (R00658, EC 4.2.1.11). Catalysed by enolase 1/2/3: eno (ERH_1334).
Acetate <=> Acetyl phosphate. ATP + Acetate <=> ADP + Acetyl phosphate (R00315, EC 2.7.2.1). Catalysed by acetate kinase: ackA (ERH_0924).
Acetyl phosphate <=> Acetyl-CoA. Acetyl-CoA + Orthophosphate <=> CoA + Acetyl phosphate (R00230, EC 2.3.1.8). Catalysed by phosphate acetyltransferase: pta (ERH_0197).
L-Serine => 5,10-Methylenetetrahydromethanopterin. L-Serine + 5,6,7,8-Tetrahydromethanopterin <=> 5,10-Methylenetetrahydromethanopterin + Glycine + H2O (R09099, EC 2.1.2.1). Catalysed by glycine hydroxymethyltransferase: glyA.
2-Phospho-D-glycerate <=> 3-Phospho-D-glycerate (R01518, EC 5.4.2.11). Catalysed by 2,3-bisphosphoglycerate-dependent phosphoglycerate mutase: gpmA (ERH_0457).
